Pathway: C5-Branched dibasic acid metabolism - Planktomarina temperata
KEGG pathway ptp00660
Organism: Planktomarina temperata (Prokaryotes > Bacteria > Alphaproteobacteria > Planktomarina)
The steps and any description are KEGG's general ones. This genome's genes are matched to them by orthology.
Class: Metabolism > Carbohydrate metabolism

[Isoleucine biosynthesis, pyruvate => 2-oxobutanoate (module M00535, partly present)]
Step 1: Pyruvate => (R)-2-Methylmalate. Reaction R07399. No gene is listed for this step.
Step 2: (R)-2-Methylmalate <=> 2-Methylmaleate. (R)-2-Methylmalate <=> 2-Methylmaleate + H2O (R03896, EC 4.2.1.35). Catalysed by 3-isopropylmalate/(R)-2-methylmalate dehydratase large subunit: leuC1 (RCA23_c04930), leuC2 (RCA23_c08580); 3-isopropylmalate/(R)-2-methylmalate dehydratase small subunit: leuD1 (RCA23_c04920), leuD2 (RCA23_c08590).
Step 3: 2-Methylmaleate <=> D-erythro-3-Methylmalate. 2-Methylmaleate + H2O <=> D-erythro-3-Methylmalate (R03898, EC 4.2.1.35). Catalysed by 3-isopropylmalate/(R)-2-methylmalate dehydratase large subunit: leuC1, leuC2; 3-isopropylmalate/(R)-2-methylmalate dehydratase small subunit: leuD1, leuD2.
Step 4: D-erythro-3-Methylmalate <=> 2-Oxobutanoate. 2-Oxobutanoate + CO2 + NADH + H+ <=> D-erythro-3-Methylmalate + NAD+ (R00994, EC 1.1.1.85). Catalysed by 3-isopropylmalate dehydrogenase: leuB (RCA23_c04900).

[Further reactions]
- Pyruvate => Parapyruvate. Parapyruvate <=> 2 Pyruvate (R00008, EC 4.1.3.17). Catalysed by 4-hydroxy-4-methyl-2-oxoglutarate aldolase: RCA23_c08350.
- Pyruvate => (S)-2-Acetolactate. (S)-2-Acetolactate + CO2 <=> 2 Pyruvate (R00226, EC 2.2.1.6). Catalysed by acetolactate synthase I/II/III large subunit: RCA23_c08250, ilvI (RCA23_c17050), RCA23_c18700; acetolactate synthase I/III small subunit: RCA23_c17040.
- Propanoyl-CoA + Glyoxylate <=> L-erythro-3-Methylmalyl-CoA (R00934, EC 4.1.3.24). Catalysed by malyl-CoA/(S)-citramalyl-CoA lyase: mclA (RCA23_c05980).
- L-erythro-3-Methylmalyl-CoA <=> 2-Methylfumaryl-CoA. L-erythro-3-Methylmalyl-CoA <=> 2-Methylfumaryl-CoA + H2O (R05076, EC 4.2.1.148). Catalysed by 2-methylfumaryl-CoA hydratase: RCA23_c14030.
- Itaconate <=> Itaconyl-CoA. ATP + Itaconate + CoA <=> ADP + Orthophosphate + Itaconyl-CoA (R02404, EC 6.2.1.5). Catalysed by succinyl-CoA synthetase alpha subunit: sucD1 (RCA23_c14320); succinyl-CoA synthetase beta subunit: sucC (RCA23_c14330).
- Itaconyl-CoA <=> Itaconate. Succinyl-CoA + Itaconate <=> Succinate + Itaconyl-CoA (R02407, EC 2.8.3.-). Catalysed by itaconate CoA-transferase: dddD2 (RCA23_c25310).
- (3S)-Citramalyl-CoA <=> Pyruvate. (3S)-Citramalyl-CoA <=> Acetyl-CoA + Pyruvate (R00237, EC 4.1.3.25). Catalysed by malyl-CoA/(S)-citramalyl-CoA lyase: mclA.
- (S)-2-Methylmalate <=> (3S)-Citramalyl-CoA. Succinyl-CoA + (S)-2-Methylmalate <=> Succinate + (3S)-Citramalyl-CoA (R03154, EC 2.8.3.22). Catalysed by itaconate CoA-transferase: dddD2.
